LTK: predicted functional interactions
Reactome functional interaction network. Organism: Homo sapiens.

- LTK has a predicted functional interaction (classifier score) with ALK (0.92), EPHA2 (0.94), INSRR (0.91).